# C5-Branched dibasic acid metabolism - Shewanella acanthi
KEGG pathway sach00660
Organism: Shewanella acanthi (Prokaryotes > Bacteria > other Gammaproteobacteria > Shewanella)
Projected from a reference pathway through KEGG orthologs, so not all of it need apply to this organism.
Only part of this genome's gene assignments is listed here.
Class: Metabolism > Carbohydrate metabolism

Reactions
(R)-2-Methylmalate <=> 2-Methylmaleate. (R)-2-Methylmalate <=> 2-Methylmaleate + H2O (R03896, EC 4.2.1.35). Catalysed by 3-isopropylmalate/(R)-2-methylmalate dehydratase small subunit: leuD (K0H61_15915), leuD (K0H61_17445), leuD (K0H61_17610).
2-Methylmaleate <=> D-erythro-3-Methylmalate. 2-Methylmaleate + H2O <=> D-erythro-3-Methylmalate (R03898, EC 4.2.1.35). Catalysed by 3-isopropylmalate/(R)-2-methylmalate dehydratase small subunit: leuD.
D-erythro-3-Methylmalate <=> 2-Oxobutanoate. 2-Oxobutanoate + CO2 + NADH + H+ <=> D-erythro-3-Methylmalate + NAD+ (R00994, EC 1.1.1.85). Catalysed by 3-isopropylmalate dehydrogenase: leuB (K0H61_15925).
Pyruvate => (S)-2-Acetolactate. (S)-2-Acetolactate + CO2 <=> 2 Pyruvate (R00226, EC 2.2.1.6). Catalysed by acetolactate synthase I/III small subunit: ilvN (K0H61_08170); acetolactate synthase II small subunit: ilvM (K0H61_01295).
Itaconate <=> Itaconyl-CoA. ATP + Itaconate + CoA <=> ADP + Orthophosphate + Itaconyl-CoA (R02404, EC 6.2.1.5). Catalysed by succinyl-CoA synthetase alpha subunit: sucD (K0H61_07355); succinyl-CoA synthetase beta subunit: sucC (K0H61_07350).
